One subsystem of Path2Models BMID000000141058, a genome-scale metabolic model of Burkholderia glumae (strain BGR1): 4 reactions and 2 genes.
The model assigns no subsystems; reactions are grouped by the KEGG pathway of their KEGG reaction, so a group may be only a fragment of its pathway. Arrows are two-way because the pipeline did not curate directions.

1. D-Arginine:2-oxoglutarate aminotransferase, EC 2.6.1.21
   D-argininium(1+) + a 2-oxocarboxylate <=> 5-guanidino-2-oxopentanoate + a D-amino acid  (intracellular)
   Genes: bglu_1g32080
   KEGG R02924

2. D-Ornithine:2-oxoglutarate aminotransferase, EC 2.6.1.21
   D-ornithinium(1+) + a 2-oxocarboxylate <=> 5-amino-2-oxopentanoic acid zwitterion + a D-amino acid  (intracellular)
   Genes: bglu_1g32080 or bglu_2p0550
   KEGG R02459

3. D-Ornithine:oxygen oxidoreductase (deaminating), EC 1.4.3.3
   NH4(+) + 5-amino-2-oxopentanoic acid zwitterion + hydrogen peroxide <=> D-ornithinium(1+) + H2O + dioxygen  (intracellular)
   Genes: bglu_2p0550 or bglu_1g32080
   KEGG R02457

4. D-Arginine:oxygen oxidoreductase (deaminating), EC 1.4.3.3
   D-argininium(1+) + H2O + dioxygen <=> 5-guanidino-2-oxopentanoate + NH4(+) + hydrogen peroxide  (intracellular)
   Genes: bglu_2p0550
   KEGG R02923

Genes: bglu_2p0550, bglu_1g32080

Subsystem: D-Arginine and D-ornithine metabolism